Organism: Rhodospirillum rubrum ATCC 11170. Proteins placed by automatic annotation (unreviewed entries).

Member: ethanolamine ammonia-lyase (EC 4.3.1.7). Genes: eutB (Rru_A1032, Q2RVL2), eutC (Rru_A1031, Q2RVL3)
  ethanolamine = acetaldehyde + NH4(+) [RHEA:15313]

Pathway: ethanolamine degradation (amine and polyamine degradation) in Rhodospirillum rubrum ATCC 11170.
